A KEGG organism pathway
Organism: Scophthalmus maximus (turbot) (Eukaryotes > Animals > Fishes > other Teleostei)
Derived from the reference map by orthology, which does not show that the pathway is active here.

Genes:
- ngfrb (118287699): tumor necrosis factor receptor superfamily member 16 [K02583]
- ngfra (118288333): tumor necrosis factor receptor superfamily member 16 [K02583]
- nradd (118308739): tumor necrosis factor receptor superfamily member 16 [K02583]
- 118317320: membrane cofactor protein isoform X1 [K04007]
- chrna1 (118283841): acetylcholine receptor subunit alpha [K04803]
- 118320429: acetylcholine receptor subunit alpha [K04803]
- ncam1b (118299197): neural cell adhesion molecule 1b isoform X5 [K06491]
- ncam1a (118300902): neural cell adhesion molecule 1a isoform X4 [K06491]
- 118312164: neural cell adhesion molecule 2-like isoform X1 [K06491]
- ncam3 (118313102): neural cell adhesion molecule 1 isoform X2 [K06491]
- nectin4a (118300819): poliovirus receptor-related 4 [K06593]
- nectin4b (118310684): poliovirus receptor-related 4 [K06593]
- npc1 (118311343): NPC intracellular cholesterol transporter 1 isoform X1 [K12385]

The pathway described above: Virion - Ebolavirus, Lyssavirus and Morbillivirus - Scophthalmus maximus (turbot)
KEGG pathway smau03265
Class: Genetic Information Processing > Information processing in viruses
